Base excision repair - Candidatus Nitrosomarinus catalinensis
KEGG pathway nct03410
Organism: Candidatus Nitrosomarinus catalinensis (Prokaryotes > Archaea > Nitrososphaerota > Nitrosomarinus)
The steps and any description are KEGG's general ones. This genome's genes are matched to them by orthology.
Class: Genetic Information Processing > Replication and repair

Base excision repair (BER) is the predominant DNA damage repair pathway for the processing of small base lesions, derived from oxidation and alkylation damages. BER is normally defined as DNA repair initiated by lesion-specific DNA glycosylases and completed by either of the two sub-pathways: short-patch BER where only one nucleotide is replaced and long-patch BER where 2-13 nucleotides are replaced. Each sub-pathway of BER relies on the formation of protein complexes that assemble at the site of the DNA lesion and facilitate repair in a coordinated fashion. This process of complex formation appears to provide an increase in specificity and efficiency to the BER pathway, thereby facilitating the maintenance of genome integrity by preventing the accumulation of highly toxic repair intermediates.

Genes:
NMSP_0066: endonuclease IV [K01151; EC 3.1.21.2]
NMSP_1103: 3-methyl-adenine DNA glycosylase I [K01246; EC 3.2.2.20]
NMSP_0922: 3-methyl-adenine DNA glycosylase II [K01247; EC 3.2.2.21]
NMSP_0580: 3-methyladenine DNA glycosylase [K03652; EC 3.2.2.21]
nth (NMSP_0221): Endonuclease III [K03660; EC 3.2.2.-, 4.2.99.18]
fen (NMSP_0981): flap endonuclease-1 [K04799; EC 3.1.-.-]
pcn (NMSP_1675): proliferating cell nuclear antigen [K04802]
NMSP_0250: single-stranded-DNA-specific exonuclease [K07462; EC 3.1.-.-]
lig (NMSP_0595): DNA ligase [K10747; EC 6.5.1.1, 6.5.1.6, 6.5.1.7]
NMSP_0054: G/T mismatches repair enzyme [K10773; EC 3.2.2.-, 4.2.99.18]
NMSP_0581: Uracil DNA glycosylase superfamily protein [K21929; EC 3.2.2.27]
